One subsystem of 2211183.3 (emmamglass/ProbioticsAndWomensHealth), a genome-scale metabolic model of Evtepia gabavorous: 16 reactions and 18 genes.
The model file names no subsystems; reactions are grouped by the subsystem or pathway that their identifiers have in BiGG, VMH, KEGG or MetaCyc, so a group may be only a fragment of its pathway.
The model names genes by KEGG entries, such as pcat:Pcatena_08710. These are probably homologs, not this organism's own genes.

reaction | equation | compartment | EC | gene rule | PMID
L-Arogenate hydro-lyase (decarboxylating) | Pretyrosine + H+ -> L-Phenylalanine + H2O + CO2 | cytosol | 4.2.1.51, 4.2.1.91 | pcat:Pcatena_08710 or lri:NCTC12151_00836 or paed:G5B38_01345 or vcc:FAZ90_06410 | -
Dahpsyn-Rxn.N | H2O + Phosphoenolpyruvate + D-Erythrose4-phosphate -> DAHP + Phosphate | cytosol | 2.5.1.54, 4.1.2.15 | cpro:CPRO_11810 | -
3-Dehydroquinate-Synthase-Rxn.D | DAHP -> Phosphate + 5-Dehydroquinate | cytosol | 4.2.3.4 | obj:EIO64_10800 | -
3-DEHYDROQUINATE-DEHYDRATASE-RXN | 5-Dehydroquinate <-> 3-Dehydroshikimate + H2O | cytosol | 4.2.1.10 | cpro:CPRO_11870 | -
Shikimate 5-Dehydrogenase | Shikimate + NADP <-> NADPH + H+ + 3-Dehydroshikimate | cytosol | 1.1.1.25, 1.1.1.282 | ptp:RCA23_c30470 or obj:EIO64_10820 | -
L-arogenate:2-oxoglutarate aminotransferase | Oxaloacetate + Pretyrosine <-> L-Aspartate + Prephenate | cytosol | 2.6.1.57, 2.6.1.78 | mdv:C5Q96_00430 | -
Prephenate Dehydratase | Prephenate + H+ -> Phenylpyruvate + H2O + CO2 | cytosol | 4.2.1.51, 4.2.1.91 | pcat:Pcatena_08710 or lri:NCTC12151_00836 or paed:G5B38_01345 or vcc:FAZ90_06410 | -
Prephenate Dehydrogenase | NAD + Prephenate -> p-hydroxyphenylpyruvate + NADH + CO2 | cytosol | 1.3.1.12 | shi:Shel_10140 | -
(1S,2R)-1-C-(Indol-3-Yl)Glycerol 3-Phosphate D-Glyceraldehyde-3-Phosphate-Lyase | Indoleglycerol phosphate <-> indol + Glyceraldehyde3-phosphate | cytosol | 4.1.2.8, 4.2.1.20 | rix:RO1_08030 | -
L-Serine hydro-lyase (adding indoleglycerol-phosphate) | L-Serine + indol -> L-Tryptophan + H2O | cytosol | 4.2.1.122, 4.2.1.20 | rix:RO1_08030 | -
ATP:shikimate 3-phosphotransferase | ATP + Shikimate <-> ADP + H+ + 3-phosphoshikimate | cytosol | 2.7.1.71 | bfi:CIY_08850 | -
3-Phosphoshikimate 1-Carboxyvinyltransferase | 3-phosphoshikimate + Phosphoenolpyruvate -> 5-O--1-Carboxyvinyl-3-phosphoshikimate + Phosphate | cytosol | 2.5.1.19 | pcat:Pcatena_08690 | -
Chorismate Synthase | 5-O--1-Carboxyvinyl-3-phosphoshikimate -> Phosphate + Chorismate | cytosol | 4.2.3.5 | brv:CFK39_00005 or obj:EIO64_10810 | -
Chorismate Mutase | Chorismate -> Prephenate | cytosol | 5.4.99.5 | pcat:Pcatena_08710 or ibu:IB211_01196 | -
ANS | L-Glutamine + Chorismate -> Anthranilate + Pyruvate + L-Glutamate + H+ | cytosol | 4.1.3.27 | bxe:Bxe_A0954 | -
Chorismate Pyruvate-Lyase (Amino-Accepting; Anthranilate-Forming) | NH3 + Chorismate -> H2O + Pyruvate + H+ + Anthranilate | cytosol | 4.1.3.27 | bxe:Bxe_A0954 | -

Genes: pcat:Pcatena_08710, lri:NCTC12151_00836, paed:G5B38_01345, vcc:FAZ90_06410, ibu:IB211_01196, cpro:CPRO_11810, cpro:CPRO_11870, shi:Shel_10140, pcat:Pcatena_08690, mdv:C5Q96_00430, brv:CFK39_00005, obj:EIO64_10810, bxe:Bxe_A0954, ptp:RCA23_c30470, obj:EIO64_10820, rix:RO1_08030, bfi:CIY_08850, obj:EIO64_10800

Subsystem: Phenylalanine, tyrosine and tryptophan biosynthesis